Carbohydrate-active enzymes of one genome, by CAZy family (locus or protein name [GenBank protein]).
Glycoside Hydrolases (GH) in 32 proteins; GlycosylTransferases (GT) in 96 proteins; Polysaccharide Lyases (PL) in 1 proteins; Carbohydrate Esterases (CE) in 5 proteins; Carbohydrate-Binding Modules (CBM) in 8 proteins

GH3 (1): J6321_28935 [YCO50528.1]
GH9 (1): J6321_04795 [YCO51578.1]
GH13 (5): J6321_29635 (TreY) [YCO50655.1]; J6321_11075 [YCO52639.1]; J6321_04510 [YCO51528.1]; J6321_02485 [YCO51196.1]; J6321_20515 (TreS) [YCO49095.1]
GH19 (2): J6321_08345 (fragment) [YCO52200.1]; J6321_08340 (fragment) [YCO52199.1]
GH23 (1): J6321_21770 [YCO49287.1]
GH25 (1): J6321_20585 [YCO49108.1]
GH38 (1): J6321_12845 [YCO52914.1]
GH39 (1): J6321_23950 [YCO49655.1]
GH57 (1): J6321_27665 [YCO50302.1]
GH73 (1): J6321_28410 [YCO50439.1]
GH77 (3): J6321_25020 (fragment) [YCO49838.1]; J6321_28220 (MalQ) [YCO50402.1]; J6321_25030 (MalQ) [YCO49840.1]
GH104 (1): J6321_12655 [YCO52885.1]
GH108 (2): J6321_22770 [YCO49461.1]; J6321_19930 [YCO48985.1]
GH116 (1): J6321_09960 [YCO52465.1]
GH133 (1): J6321_13410 [YCO53014.1]
GHnc (4): J6321_06430 [YCO51865.1]; J6321_15500 [YCO48218.1]; J6321_16075 [YCO48326.1]; J6321_23890 (MltG) [YCO49644.1]
GT1 (1): J6321_25285 [YCO49884.1]
GT2 (24): J6321_26835 [YCO50148.1]; J6321_07610 [YCO53271.1]; J6321_22670 [YCO49446.1]; J6321_03570 [YCO51380.1]; J6321_03245 [YCO51322.1]; J6321_19550 [YCO53400.1]; J6321_03930 [YCO51437.1]; J6321_25365 [YCO49899.1]; J6321_29815 [YCO50689.1]; J6321_04615 [YCO51542.1]; J6321_16555 [YCO48406.1]; J6321_21010 [YCO49172.1]; J6321_12565 [YCO52867.1]; J6321_03550 [YCO51376.1]; J6321_03605 [YCO51387.1]; J6321_08755 [YCO52260.1]; J6321_22945 [YCO49492.1]; J6321_09765 [YCO52435.1]; J6321_04845 [YCO51584.1]; J6321_13380 [YCO53008.1]; J6321_08445 [YCO52219.1]; J6321_19160 [YCO48861.1]; J6321_14960 [YCO48125.1]; J6321_07605 [YCO52067.1]
GT2+GT2 (1): J6321_22365 [YCO49386.1]
GT2+GT2+GT4 (2): J6321_09300 [YCO52352.1]; J6321_06960 [YCO51958.1]
GT4 (24): J6321_06920 [YCO51950.1]; J6321_12570 [YCO52868.1]; J6321_12220 [YCO52811.1]; J6321_07830 [YCO52104.1]; J6321_12595 [YCO52873.1]; J6321_29430 [YCO50620.1]; J6321_23400 (HpsO) [YCO49558.1]; J6321_03555 [YCO51377.1]; J6321_30025 [YCO50724.1]; J6321_08970 [YCO52293.1]; J6321_13310 [YCO52998.1]; J6321_03545 [YCO51375.1]; J6321_03585 [YCO51383.1]; J6321_08450 [YCO52220.1]; J6321_30030 [YCO50725.1]; J6321_14945 [YCO53357.1]; J6321_12580 [YCO52870.1]; J6321_29620 [YCO50652.1]; J6321_03560 [YCO51378.1]; J6321_03590 [YCO51384.1]; J6321_15415 [YCO48203.1]; J6321_12585 [YCO52871.1]; J6321_09775 [YCO52437.1]; J6321_17800 [YCO48616.1]
GT4+GT2 (1): J6321_09720 [YCO52427.1]
GT4+GT2+GT2+GT2+GT41 (1): J6321_24720 [YCO49784.1]
GT4+GT4 (1): J6321_01220 [YCO50967.1]
GT4+GT4+GT4 (1): J6321_19650 [YCO48941.1]
GT5 (2): J6321_28655 (GlgA) [YCO50479.1]; J6321_21180 (GlgA) [YCO49191.1]
GT9 (1): J6321_15905 [YCO48293.1]
GT19 (1): J6321_21265 (LpxB) [YCO49208.1]
GT20 (1): J6321_13225 (GgpS) [YCO52981.1]
GT23 (1): J6321_17065 [YCO48496.1]
GT25 (1): J6321_08455 [YCO52221.1]
GT26 (3): J6321_03610 [YCO51388.1]; J6321_28535 [YCO50458.1]; J6321_25000 [YCO49834.1]
GT28 (1): J6321_18115 (MurG) [YCO48666.1]
GT35 (2): J6321_13610 [YCO53046.1]; J6321_10570 [YCO52561.1]
GT41 (6): J6321_15400 [YCO48200.1]; J6321_15395 [YCO48199.1]; J6321_03520 [YCO51372.1]; J6321_18100 [YCO48663.1]; J6321_16540 [YCO48403.1]; J6321_01130 [YCO50950.1]
GT51 (4): J6321_22075 [YCO49333.1]; J6321_22720 [YCO53422.1]; J6321_09560 (PbpC) [YCO52401.1]; J6321_14910 [YCO48119.1]
GT81 (1): J6321_10350 [YCO52525.1]
GT83 (1): J6321_21895 [YCO49305.1]
GT119 (2): J6321_26625 [YCO50117.1]; J6321_14700 (RodA) [YCO53234.1]
GT121 (1): J6321_16875 [YCO48467.1]
GTnc (7): J6321_30055 [YCO50728.1]; J6321_09715 [YCO52426.1]; J6321_22360 [YCO49385.1]; J6321_06945 [YCO51955.1]; J6321_30080 [YCO50731.1]; J6321_12600 [YCO52874.1]; J6321_03575 [YCO51381.1]
PL42 (1): J6321_19635 [YCO48938.1]
CE4 (2): J6321_16015 [YCO48315.1]; J6321_16065 [YCO48324.1]
CE9 (1): J6321_06525 (NagA) [YCO51881.1]
CE11 (1): J6321_21250 (LpxC) [YCO49205.1]
CEnc (1): J6321_06230 [YCO51830.1]
CBM48+GH13 (4): J6321_27785 (GlgB) [YCO50324.1]; J6321_29825 (GlgX) [YCO53498.1]; J6321_29300 (GlgX) [YCO50599.1]; J6321_29640 (TreZ) [YCO50656.1]
CBM50 (3): J6321_20285 [YCO49049.1]; J6321_09835 [YCO52448.1]; J6321_01865 [YCO51082.1]
CBMnc+CBMnc+CBMnc+CBMnc+CBMnc+GHnc (1): J6321_03600 [YCO51386.1]

The entry described above is Limnospira indica PCC 9438.